Organism: Desulfovibrio ferrophilus. Proteins placed by automatic annotation (unreviewed entries).

Member: dTDP-4-dehydrorhamnose 3,5-epimerase (EC 5.1.3.13). Genes: rmlC (DFE_2002, A0A2Z6AZT3)
  dTDP-4-dehydro-6-deoxy-alpha-D-glucose = dTDP-4-dehydro-beta-L-rhamnose [RHEA:16969]
Member: dTDP-4-dehydrorhamnose reductase (EC 1.1.1.133). Genes: DFE_0439 (A0A2Z6AVF0)
  dTDP-beta-L-rhamnose + NADP(+) = dTDP-4-dehydro-beta-L-rhamnose + NADPH + H(+) [RHEA:21796]

Pathway: dTDP-L-rhamnose biosynthesis (carbohydrate biosynthesis) in Desulfovibrio ferrophilus.
